EMBL GEMs Pseudorhodobacter psychrotolerans PAMC 27389: Glycerolipid metabolism
Organism: Pseudorhodobacter psychrotolerans PAMC 27389
3 reactions and 6 genes.
The model file names no subsystems; reactions are grouped by the subsystem or pathway that their identifiers have in BiGG, VMH, KEGG or MetaCyc, so a group may be only a fragment of its pathway.

1. Alcohol dehydrogenase  glycerol  NADP (ALCD19y), EC 1.1.1.72
   D-Glyceraldehyde + H+ + NADPH → Glycerol + NADP+  (cytosol)
   Genes: WP_054007055.1 or WP_054008655.1

2. Dihydroxyacetone kinase (DHAK), EC 2.7.1.29
   ATP + Dihydroxyacetone → ADP + Dihydroxyacetone phosphate + H+  (cytosol)
   Genes: WP_054007073.1 or WP_054007084.1

3. D-Glyceraldehyde dehydrogenase (GLYALDDr), EC 1.2.1.3
   D-Glyceraldehyde + H2O + NAD+ → (R)-Glycerate + 2 H+ + NADH  (cytosol)
   Genes: WP_054005910.1 or WP_054005921.1